Isopentenyl diphosphate biosynthesis via DXP pathway in Thioalkalivibrio halophilus

Class: Isoprenoid biosynthesis. Proteins placed by automatic annotation (unreviewed entries).

Sub-pathway: isopentenyl diphosphate from 1-deoxy-D-xylulose 5-phosphate
Step 1 of 6: 1-deoxy-D-xylulose-5-phosphate reductoisomerase (EC 1.1.1.267). Genes: dxr (B1A74_11785, A0A1V2ZVX7)
  2-C-methyl-D-erythritol 4-phosphate + NADP(+) = 1-deoxy-D-xylulose 5-phosphate + NADPH + H(+) [RHEA:13717]
Step 2 of 6: 2-C-methyl-D-erythritol 4-phosphate cytidylyltransferase (EC 2.7.7.60). Genes: ispD (B1A74_12815, A0A1V2ZVF4)
  2-C-methyl-D-erythritol 4-phosphate + CTP + H(+) = 4-CDP-2-C-methyl-D-erythritol + diphosphate [RHEA:13429]
Step 3 of 6: 4-(cytidine 5'-diphospho)-2-C-methyl-D-erythritol kinase (EC 2.7.1.148). Genes: ispE (B1A74_06595, A0A1V2ZZ06)
  4-CDP-2-C-methyl-D-erythritol + ATP = 4-CDP-2-C-methyl-D-erythritol 2-phosphate + ADP + H(+) [RHEA:18437]
Step 4 of 6: 2-C-methyl-D-erythritol 2,4-cyclodiphosphate synthase (EC 4.6.1.12). Genes: ispF (B1A74_12810, A0A1V2ZVD6)
  4-CDP-2-C-methyl-D-erythritol 2-phosphate = 2-C-methyl-D-erythritol 2,4-cyclic diphosphate + CMP [RHEA:23864]
Step 5 of 6: (E)-4-hydroxy-3-methylbut-2-enyl-diphosphate synthase (flavodoxin) (EC 1.17.7.3). Genes: ispG (B1A74_02670, A0A1V3A0Y2)
  (2E)-4-hydroxy-3-methylbut-2-enyl diphosphate + oxidized [flavodoxin] + H2O + 2 H(+) = 2-C-methyl-D-erythritol 2,4-cyclic diphosphate + reduced [flavodoxin] [RHEA:43604]
Step 6 of 6: 4-hydroxy-3-methylbut-2-enyl diphosphate reductase (EC 1.17.7.4). Genes: ispH (B1A74_09010, A0A1V2ZXA6)
  dimethylallyl diphosphate + 2 oxidized [2Fe-2S]-[ferredoxin] + H2O = (2E)-4-hydroxy-3-methylbut-2-enyl diphosphate + 2 reduced [2Fe-2S]-[ferredoxin] + 2 H(+) [RHEA:24825]
  isopentenyl diphosphate + 2 oxidized [2Fe-2S]-[ferredoxin] + H2O = (2E)-4-hydroxy-3-methylbut-2-enyl diphosphate + 2 reduced [2Fe-2S]-[ferredoxin] + 2 H(+) [RHEA:24488]
